# Predicted complex CHD8-KPNA1-RNGTT
Organism: Homo sapiens
Complex Portal accession: CPX-23707

Components:
RNGTT (mRNA-capping enzyme, UniProt O60942)
KPNA1 (Importin subunit alpha-5, UniProt P52294)
CHD8 (ATP-dependent chromatin remodeler CHD8, UniProt Q9HCK8)

hu.MAP: huMAP3_04001.1
Evidence: machine learning method evidence used in automatic assertion (ECO:0008004)